Protein ubiquitination in Neurospora tetrasperma FGSC 2508

Class: Protein modification. Proteins placed by automatic annotation (unreviewed entries).

Other members. Genes: NEUTE1DRAFT_120221 (F8MBX8), NEUTE1DRAFT_144610 (F8MD77), NEUTE1DRAFT_79528 (F8MGF8), NEUTE1DRAFT_78382 (F8MHW6), NEUTE1DRAFT_80563 (F8MJI8), NEUTE1DRAFT_145973 (F8MJY5), NEUTE1DRAFT_117111 (F8MKE6), NEUTE1DRAFT_82708 (F8MKR5), NEUTE1DRAFT_116888 (F8MLQ9), NEUTE1DRAFT_146987 (F8MPB0), NEUTE1DRAFT_147084 (F8MPX4), NEUTE1DRAFT_65815 (F8MRM0), NEUTE1DRAFT_123663 (F8MSX5), NEUTE1DRAFT_87999 (F8MXS6), NEUTE1DRAFT_73285 (F8N117), NEUTE1DRAFT_126058 (F8N3H3), NEUTE1DRAFT_149499 (F8N3U2)
